Clusters of the STRING functional association network
Organism: Capsella rubella
Each line gives the genes, then the name.

Q9ARF5_9BRAS, R0ESR5_9BRAS, R0F4X3_9BRAS, R0F6F6_9BRAS, R0FCA2_9BRAS, R0FJ05_9BRAS, R0FPH9_9BRAS, R0G318_9BRAS, R0G474_9BRAS, R0G4G1_9BRAS, R0G4T1_9BRAS, R0G7Q6_9BRAS, R0G8Z8_9BRAS, R0GAQ6_9BRAS, R0GCH6_9BRAS, R0GI18_9BRAS, R0GIE5_9BRAS, R0GLK0_9BRAS, R0GLY1_9BRAS, R0GLY7_9BRAS, R0GUF3_9BRAS, R0GVG9_9BRAS, R0GVP7_9BRAS, R0GW10_9BRAS, R0GWJ8_9BRAS, R0GWN1_9BRAS, R0H6M3_9BRAS, R0H7W3_9BRAS, R0H9F3_9BRAS, R0HHM4_9BRAS, R0HJ67_9BRAS, R0HQH2_9BRAS, R0HTF9_9BRAS, R0HU06_9BRAS, R0I039_9BRAS, R0I0K0_9BRAS, R0I1W1_9BRAS, R0I6Z8_9BRAS, R0I7M4_9BRAS, R0IQE2_9BRAS, R0ISM8_9BRAS -> CTLA4 inhibitory signaling, and Magnesium-dependent protein serine/threonine phosphatase complex
R0ESR5_9BRAS, R0F4X3_9BRAS, R0F6F6_9BRAS, R0FCA2_9BRAS, R0FJ05_9BRAS, R0FPH9_9BRAS, R0G318_9BRAS, R0G474_9BRAS, R0G4G1_9BRAS, R0G4T1_9BRAS, R0G7Q6_9BRAS, R0G8Z8_9BRAS, R0GCH6_9BRAS, R0GI18_9BRAS, R0GIE5_9BRAS, R0GLK0_9BRAS, R0GLY1_9BRAS, R0GLY7_9BRAS, R0GUF3_9BRAS, R0GVG9_9BRAS, R0GVP7_9BRAS, R0GW10_9BRAS, R0GWJ8_9BRAS, R0GWN1_9BRAS, R0H6M3_9BRAS, R0H7W3_9BRAS, R0HQH2_9BRAS, R0HU06_9BRAS, R0I039_9BRAS, R0I0K0_9BRAS, R0I1W1_9BRAS, R0I6Z8_9BRAS, R0I7M4_9BRAS, R0ISM8_9BRAS -> CTLA4 inhibitory signaling, and Magnesium-dependent protein serine/threonine phosphatase complex
R0ESR5_9BRAS, R0F4X3_9BRAS, R0G474_9BRAS, R0G4G1_9BRAS, R0G8Z8_9BRAS, R0GCH6_9BRAS, R0GI18_9BRAS, R0GIE5_9BRAS, R0GLK0_9BRAS, R0GLY1_9BRAS, R0GUF3_9BRAS, R0GVP7_9BRAS, R0GW10_9BRAS, R0GWJ8_9BRAS, R0GWN1_9BRAS, R0H6M3_9BRAS, R0H7W3_9BRAS, R0HQH2_9BRAS, R0HU06_9BRAS, R0I039_9BRAS, R0I1W1_9BRAS, R0ISM8_9BRAS -> Protein phosphatase type 2A complex, and Serine/Threonine protein phosphatase PP2A-like
R0F4X3_9BRAS, R0G474_9BRAS, R0G4G1_9BRAS, R0G8Z8_9BRAS, R0GCH6_9BRAS, R0GI18_9BRAS, R0GLK0_9BRAS, R0GLY1_9BRAS, R0GUF3_9BRAS, R0GVP7_9BRAS, R0GW10_9BRAS, R0GWJ8_9BRAS, R0GWN1_9BRAS, R0H6M3_9BRAS, R0HQH2_9BRAS, R0HU06_9BRAS, R0ISM8_9BRAS -> Protein phosphatase type 2A complex, and Serine/Threonine protein phosphatase PP2A-like
R0F4X3_9BRAS, R0G474_9BRAS, R0GCH6_9BRAS, R0GLK0_9BRAS, R0GLY1_9BRAS, R0GUF3_9BRAS, R0GW10_9BRAS, R0GWJ8_9BRAS, R0GWN1_9BRAS, R0H6M3_9BRAS, R0HU06_9BRAS, R0ISM8_9BRAS -> Protein phosphatase type 2A complex
R0G474_9BRAS, R0GLK0_9BRAS, R0GLY1_9BRAS, R0GUF3_9BRAS, R0GWJ8_9BRAS, R0ISM8_9BRAS -> Protein phosphatase type 2A complex
R0F3Z5_9BRAS, R0FPI8_9BRAS, R0FPK2_9BRAS, R0GB10_9BRAS, R0GXG2_9BRAS, R0HFH1_9BRAS, R0HNN4_9BRAS, R0HNX1_9BRAS, R0HUV2_9BRAS, R0ID21_9BRAS -> Preribosome, small subunit precursor, and RIO kinase
R0ESR5_9BRAS, R0GIE5_9BRAS, R0H7W3_9BRAS, R0I039_9BRAS, R0I1W1_9BRAS -> ERK/MAPK targets, and Protein phosphatase 2A regulatory subunit PR55
R0FPK2_9BRAS, R0GXG2_9BRAS, R0HFH1_9BRAS, R0HUV2_9BRAS, R0ID21_9BRAS -> Preribosome, small subunit precursor
R0FCA2_9BRAS, R0FPH9_9BRAS, R0G7Q6_9BRAS, R0I6Z8_9BRAS, R0I7M4_9BRAS -> Protein phosphatase 2A binding, and Serine/Threonine protein phosphatase PP2A-like
R0F1K6_9BRAS, R0GTC8_9BRAS, MLO-7, R0HSG3_9BRAS, R0IIC0_9BRAS -> PP2A regulatory subunit B, EF-hand domain, and RF2-like transcription factor, bZIP domain
R0EXU3_9BRAS, R0F7H7_9BRAS, R0FF49_9BRAS, R0FFS1_9BRAS, R0FKQ1_9BRAS, R0GQL3_9BRAS, R0HGJ3_9BRAS, R0HTY9_9BRAS, R0HVE4_9BRAS, R0HZP3_9BRAS, R0ICL1_9BRAS -> Protein phosphatase type 1 complex, and Serine-threonine protein phosphatase, N-terminal
R0EXU3_9BRAS, R0F7H7_9BRAS, R0FKQ1_9BRAS, R0HTY9_9BRAS, R0HVE4_9BRAS, R0ICL1_9BRAS -> Protein phosphatase type 1 complex, and Protein phosphatase inhibitor 2 (IPP-2)
R0GS75_9BRAS, R0GWG7_9BRAS, R0H2R7_9BRAS, R0HQE1_9BRAS, R0IIS0_9BRAS, R0IQ36_9BRAS -> SIT4 phosphatase-associated protein, and Serine/Threonine protein phosphatase PP2A-like
R0GI72_9BRAS, R0GVC2_9BRAS, R0H6Q7_9BRAS, R0HS36_9BRAS, R0I1G9_9BRAS -> Mixed, incl. UAS, and FY-rich, N-terminal
R0G9F6_9BRAS, R0HRT3_9BRAS, R0HSR4_9BRAS, R0IJ05_9BRAS, R0IJJ9_9BRAS -> HR-like lesion-inducer, and Sigma intracellular receptor 2
R0F1Q0_9BRAS, R0F562_9BRAS, R0FCB0_9BRAS, R0G678_9BRAS, R0G6V2_9BRAS, R0GCK0_9BRAS, R0GEI7_9BRAS, R0GH55_9BRAS, R0GID7_9BRAS, R0GK55_9BRAS, R0GVV9_9BRAS, R0GWL8_9BRAS, R0H297_9BRAS, R0H2Q6_9BRAS, R0H3Q9_9BRAS, R0HIV1_9BRAS, R0I585_9BRAS, R0IB27_9BRAS, R0IBY4_9BRAS, R0IPB8_9BRAS -> Mixed, incl. Glycogen synthase kinase 3, catalytic domain, and Peptidyl-serine modification
R0FCB0_9BRAS, R0G6V2_9BRAS, R0GEI7_9BRAS, R0GH55_9BRAS, R0GID7_9BRAS, R0GK55_9BRAS, R0GVV9_9BRAS, R0H2Q6_9BRAS, R0H3Q9_9BRAS, R0HIV1_9BRAS, R0IBY4_9BRAS, R0IPB8_9BRAS -> Mixed, incl. Glycogen synthase kinase 3, catalytic domain, and Peptidyl-serine modification
R0GEI7_9BRAS, R0GH55_9BRAS, R0GID7_9BRAS, R0GK55_9BRAS, R0H2Q6_9BRAS, R0IPB8_9BRAS -> Glycogen synthase kinase 3, catalytic domain, and Peptidyl-serine modification
R0F1Q0_9BRAS, R0GWL8_9BRAS, R0H297_9BRAS, R0I585_9BRAS, R0IB27_9BRAS -> Domain of unknown function DUF1216, and Blue light signaling pathway
R0ETR0_9BRAS, R0EWJ7_9BRAS, R0EX53_9BRAS, R0EYU6_9BRAS, R0F6T4_9BRAS, R0FC85_9BRAS, R0FDC8_9BRAS, R0FDG2_9BRAS, R0FE18_9BRAS, R0FFD5_9BRAS, R0FX93_9BRAS, R0G3Y3_9BRAS, R0G4A0_9BRAS, R0G5Z2_9BRAS, R0GED2_9BRAS, R0GGD4_9BRAS, R0GH86_9BRAS, R0GK16_9BRAS, R0GQE7_9BRAS, R0GTV7_9BRAS, R0GTW6_9BRAS, R0GUK3_9BRAS, R0GV85_9BRAS, R0GZ66_9BRAS, R0GZS1_9BRAS, R0H1J3_9BRAS, R0H5M5_9BRAS, R0H7F1_9BRAS, R0H9U7_9BRAS, R0HBA9_9BRAS, R0HBD2_9BRAS, R0HE55_9BRAS, R0HFY0_9BRAS, R0HH37_9BRAS, R0HJS1_9BRAS, R0HP04_9BRAS, R0HZ95_9BRAS, R0I1A2_9BRAS, R0I7L7_9BRAS, R0IA62_9BRAS, R0IBP6_9BRAS, R0ID05_9BRAS, R0ID46_9BRAS, R0ID79_9BRAS, R0IE66_9BRAS, R0IET7_9BRAS, R0IHB8_9BRAS, R0ILH1_9BRAS -> PGG domain, and ANK repeat
R0EWJ7_9BRAS, R0EYU6_9BRAS, R0F6T4_9BRAS, R0FC85_9BRAS, R0FDC8_9BRAS, R0FDG2_9BRAS, R0FE18_9BRAS, R0FX93_9BRAS, R0G3Y3_9BRAS, R0G4A0_9BRAS, R0G5Z2_9BRAS, R0GED2_9BRAS, R0GH86_9BRAS, R0GTV7_9BRAS, R0GUK3_9BRAS, R0GV85_9BRAS, R0GZ66_9BRAS, R0GZS1_9BRAS, R0H1J3_9BRAS, R0H5M5_9BRAS, R0H7F1_9BRAS, R0H9U7_9BRAS, R0HBA9_9BRAS, R0HE55_9BRAS, R0HFY0_9BRAS, R0HH37_9BRAS, R0HJS1_9BRAS, R0HP04_9BRAS, R0HZ95_9BRAS, R0I1A2_9BRAS, R0I7L7_9BRAS, R0IA62_9BRAS, R0IBP6_9BRAS, R0ID79_9BRAS, R0IE66_9BRAS, R0IHB8_9BRAS, R0ILH1_9BRAS -> PGG domain, and ANK repeat
R0EWJ7_9BRAS, R0EYU6_9BRAS, R0FC85_9BRAS, R0FDC8_9BRAS, R0FE18_9BRAS, R0FX93_9BRAS, R0G3Y3_9BRAS, R0G4A0_9BRAS, R0G5Z2_9BRAS, R0GUK3_9BRAS, R0GV85_9BRAS, R0GZ66_9BRAS, R0GZS1_9BRAS, R0H1J3_9BRAS, R0H5M5_9BRAS, R0H9U7_9BRAS, R0HFY0_9BRAS, R0HH37_9BRAS, R0HJS1_9BRAS, R0HP04_9BRAS, R0HZ95_9BRAS, R0I7L7_9BRAS, R0IA62_9BRAS, R0IBP6_9BRAS, R0ID79_9BRAS, R0IE66_9BRAS -> ANK repeat
R0EWJ7_9BRAS, R0EYU6_9BRAS, R0FDC8_9BRAS, R0FE18_9BRAS, R0FX93_9BRAS, R0G3Y3_9BRAS, R0G4A0_9BRAS, R0G5Z2_9BRAS, R0GV85_9BRAS, R0GZ66_9BRAS, R0H1J3_9BRAS, R0H5M5_9BRAS, R0H9U7_9BRAS, R0HJS1_9BRAS, R0HP04_9BRAS, R0HZ95_9BRAS, R0I7L7_9BRAS, R0IA62_9BRAS, R0IBP6_9BRAS, R0ID79_9BRAS, R0IE66_9BRAS -> ANK repeat
R0EWJ7_9BRAS, R0EYU6_9BRAS, R0FDC8_9BRAS, R0G3Y3_9BRAS, R0G4A0_9BRAS, R0G5Z2_9BRAS, R0H1J3_9BRAS, R0H5M5_9BRAS, R0H9U7_9BRAS, R0HJS1_9BRAS, R0HP04_9BRAS, R0IA62_9BRAS, R0IBP6_9BRAS -> ANK repeat
R0EYU6_9BRAS, R0H1J3_9BRAS, R0H5M5_9BRAS, R0H9U7_9BRAS, R0HJS1_9BRAS, R0HP04_9BRAS, R0IBP6_9BRAS -> Mixed, incl. Cell-cell recognition, and LOTUS-like domain
R0F6T4_9BRAS, R0GED2_9BRAS, R0GTV7_9BRAS, R0H7F1_9BRAS, R0HBA9_9BRAS, R0I1A2_9BRAS, R0ILH1_9BRAS -> Mixed, incl. Protein phosphatase 1 binding, and VCB complex
R0ETR0_9BRAS, R0EX53_9BRAS, R0FFD5_9BRAS, R0GGD4_9BRAS, R0GK16_9BRAS, R0GQE7_9BRAS, R0GTW6_9BRAS, R0HBD2_9BRAS, R0ID05_9BRAS, R0ID46_9BRAS, R0IET7_9BRAS -> Mixed, incl. Pentatricopeptide repeat-containing protein DG1/EMB2279-like, and 2-octaprenyl-3-methyl-6-methoxy-1,4-benzoquinol hydroxylase activity
R0EX53_9BRAS, R0FFD5_9BRAS, R0HBD2_9BRAS, R0ID05_9BRAS, R0IET7_9BRAS -> Mixed, incl. Pentatricopeptide repeat-containing protein DG1/EMB2279-like, and 2-octaprenyl-3-methyl-6-methoxy-1,4-benzoquinol hydroxylase activity
R0EUM4_9BRAS, R0EWJ2_9BRAS, R0F7P3_9BRAS, R0FB27_9BRAS, R0FCP0_9BRAS, R0G3E3_9BRAS, R0G3X8_9BRAS, R0G6Z7_9BRAS, R0G9Z7_9BRAS, R0GG07_9BRAS, R0GGF7_9BRAS, R0GJ80_9BRAS, R0GK23_9BRAS, R0GLC0_9BRAS, R0GMU2_9BRAS, R0GZ52_9BRAS, R0H2F2_9BRAS, R0H755_9BRAS, R0HKJ7_9BRAS, R0HTD3_9BRAS, R0HWU6_9BRAS, R0HYH6_9BRAS, R0I6U0_9BRAS, R0I6Y9_9BRAS -> Mixed, incl. Acyl CoA binding protein, and CG-1 DNA-binding domain
R0EUM4_9BRAS, R0EWJ2_9BRAS, R0FCP0_9BRAS, R0G3E3_9BRAS, R0GG07_9BRAS, R0GGF7_9BRAS, R0GLC0_9BRAS, R0H2F2_9BRAS, R0HKJ7_9BRAS, R0HTD3_9BRAS, R0HWU6_9BRAS -> Mixed, incl. CG-1 DNA-binding domain, and IQ domain-containing protein IQM
R0FCP0_9BRAS, R0G3E3_9BRAS, R0GG07_9BRAS, R0GGF7_9BRAS, R0HKJ7_9BRAS, R0HTD3_9BRAS -> Mixed, incl. IPT domain, and CG-1 DNA-binding domain
R0F7P3_9BRAS, R0G3X8_9BRAS, R0G6Z7_9BRAS, R0G9Z7_9BRAS, R0GJ80_9BRAS, R0GK23_9BRAS, R0GMU2_9BRAS, R0GZ52_9BRAS, R0H755_9BRAS, R0HYH6_9BRAS, R0I6Y9_9BRAS -> Acyl CoA binding protein, and E3 ubiquitin-protein ligase RFI2
R0F7P3_9BRAS, R0G3X8_9BRAS, R0G9Z7_9BRAS, R0GK23_9BRAS, R0GZ52_9BRAS -> Acyl CoA binding protein
R0EVQ1_9BRAS, R0F021_9BRAS, R0F2D3_9BRAS, R0F485_9BRAS, R0FAM1_9BRAS, R0FDC5_9BRAS, R0FF57_9BRAS, R0FG77_9BRAS, R0FM71_9BRAS, R0FME1_9BRAS, R0FPP3_9BRAS, R0FVK2_9BRAS, R0FYM5_9BRAS, R0FZF0_9BRAS, R0G4M1_9BRAS, R0G652_9BRAS, R0G7A3_9BRAS, R0GBI5_9BRAS, R0GI58_9BRAS, R0GMA4_9BRAS, R0GRM2_9BRAS, R0GTF1_9BRAS, R0GTK5_9BRAS, R0GUV1_9BRAS, R0GV61_9BRAS, R0GWX7_9BRAS, R0GYH8_9BRAS, R0H9A5_9BRAS, R0H9B9_9BRAS, R0HBM6_9BRAS, R0HDU6_9BRAS, EIF6-2, R0HHP0_9BRAS, R0HJJ7_9BRAS, R0HJY2_9BRAS, R0HL79_9BRAS, R0HQH1_9BRAS, R0HRU8_9BRAS, R0HS33_9BRAS, R0HWT0_9BRAS, R0HX88_9BRAS, R0HXI6_9BRAS, R0HXL1_9BRAS, R0HYX3_9BRAS, R0HZV0_9BRAS, R0I422_9BRAS, R0I6Z7_9BRAS, R0I9S5_9BRAS, R0IBP5_9BRAS, R0IH08_9BRAS, R0IJ56_9BRAS, R0IM57_9BRAS, R0ISJ5_9BRAS -> Preribosome, large subunit precursor, and Ribosomal large subunit biogenesis
R0EVQ1_9BRAS, R0F021_9BRAS, R0F2D3_9BRAS, R0FDC5_9BRAS, R0FF57_9BRAS, R0FG77_9BRAS, R0FM71_9BRAS, R0FPP3_9BRAS, R0FVK2_9BRAS, R0FYM5_9BRAS, R0G652_9BRAS, R0G7A3_9BRAS, R0GBI5_9BRAS, R0GI58_9BRAS, R0GMA4_9BRAS, R0GRM2_9BRAS, R0GTF1_9BRAS, R0GTK5_9BRAS, R0GUV1_9BRAS, R0GV61_9BRAS, R0GWX7_9BRAS, R0GYH8_9BRAS, R0H9A5_9BRAS, R0H9B9_9BRAS, R0HBM6_9BRAS, R0HDU6_9BRAS, EIF6-2, R0HHP0_9BRAS, R0HJY2_9BRAS, R0HL79_9BRAS, R0HQH1_9BRAS, R0HRU8_9BRAS, R0HS33_9BRAS, R0HWT0_9BRAS, R0HXI6_9BRAS, R0HYX3_9BRAS, R0HZV0_9BRAS, R0I422_9BRAS, R0I9S5_9BRAS, R0IBP5_9BRAS, R0IH08_9BRAS, R0IJ56_9BRAS, R0IM57_9BRAS, R0ISJ5_9BRAS -> Preribosome, large subunit precursor, and Ribosomal large subunit biogenesis
R0EWB4_9BRAS, R0F0T3_9BRAS, R0F493_9BRAS, R0F512_9BRAS, R0F8G7_9BRAS, R0F8U7_9BRAS, R0FA16_9BRAS, R0FBD9_9BRAS, R0FH00_9BRAS, R0FJD4_9BRAS, R0FK21_9BRAS, R0FM10_9BRAS, R0FT97_9BRAS, R0FWC1_9BRAS, R0G021_9BRAS, R0G1N4_9BRAS, R0G613_9BRAS, R0G7S6_9BRAS, R0G9K4_9BRAS, R0GC98_9BRAS, R0GCW1_9BRAS, R0GES2_9BRAS, R0GG43_9BRAS, R0GHY7_9BRAS, R0GMQ4_9BRAS, R0GMZ0_9BRAS, R0GQJ0_9BRAS, R0GUT4_9BRAS, R0GUX2_9BRAS, R0GV39_9BRAS, R0GWC2_9BRAS, R0H3W1_9BRAS, R0H4L6_9BRAS, R0H604_9BRAS, R0H7G9_9BRAS, R0H8P2_9BRAS, R0H8Z9_9BRAS, R0H9L5_9BRAS, R0HB42_9BRAS, R0HFI6_9BRAS, R0HJA6_9BRAS, R0HJC7_9BRAS, R0HMX5_9BRAS, R0HQ11_9BRAS, R0HT68_9BRAS, R0HTL1_9BRAS, R0HTX7_9BRAS, R0HU14_9BRAS, R0I6C5_9BRAS, R0I6M4_9BRAS, R0I785_9BRAS, R0I8T8_9BRAS, R0I8V7_9BRAS, R0IE90_9BRAS, R0IHQ3_9BRAS, R0IIU1_9BRAS, R0IKY9_9BRAS -> Mixed, incl. MAPK cascade, and LEAF RUST 10 DISEASE-RESISTANCE LOCUS RECEPTOR-LIKE PROTEIN KINASE-like 1.1/1.2/1.3/1.4/1.5
R0EWB4_9BRAS, R0F0T3_9BRAS, R0F512_9BRAS, R0FA16_9BRAS, R0FJD4_9BRAS, R0FM10_9BRAS, R0FT97_9BRAS, R0FWC1_9BRAS, R0G021_9BRAS, R0G613_9BRAS, R0G7S6_9BRAS, R0G9K4_9BRAS, R0GC98_9BRAS, R0GCW1_9BRAS, R0GES2_9BRAS, R0GG43_9BRAS, R0GHY7_9BRAS, R0GMQ4_9BRAS, R0GQJ0_9BRAS, R0GV39_9BRAS, R0GWC2_9BRAS, R0H3W1_9BRAS, R0H4L6_9BRAS, R0H604_9BRAS, R0H7G9_9BRAS, R0H8Z9_9BRAS, R0HB42_9BRAS, R0HJA6_9BRAS, R0HQ11_9BRAS, R0HT68_9BRAS, R0HTL1_9BRAS, R0HTX7_9BRAS, R0HU14_9BRAS, R0I6C5_9BRAS, R0I6M4_9BRAS, R0I785_9BRAS, R0I8V7_9BRAS, R0IE90_9BRAS, R0IHQ3_9BRAS, R0IKY9_9BRAS -> MAPK cascade, and Regulation of MAP kinase activity
R0F021_9BRAS, R0F2D3_9BRAS, R0FDC5_9BRAS, R0FF57_9BRAS, R0FM71_9BRAS, R0FVK2_9BRAS, R0G7A3_9BRAS, R0GBI5_9BRAS, R0GI58_9BRAS, R0GRM2_9BRAS, R0GTK5_9BRAS, R0GUV1_9BRAS, R0GWX7_9BRAS, R0GYH8_9BRAS, R0H9A5_9BRAS, R0H9B9_9BRAS, R0HBM6_9BRAS, R0HDU6_9BRAS, R0HHP0_9BRAS, R0HS33_9BRAS, R0HYX3_9BRAS, R0HZV0_9BRAS, R0I422_9BRAS, R0I9S5_9BRAS, R0IJ56_9BRAS, R0IM57_9BRAS, R0ISJ5_9BRAS -> Mixed, incl. Preribosome, large subunit precursor, and Nop2p
R0EWB4_9BRAS, R0F0T3_9BRAS, R0F512_9BRAS, R0FA16_9BRAS, R0FJD4_9BRAS, R0FM10_9BRAS, R0FT97_9BRAS, R0FWC1_9BRAS, R0G021_9BRAS, R0G613_9BRAS, R0G7S6_9BRAS, R0G9K4_9BRAS, R0GC98_9BRAS, R0GCW1_9BRAS, R0GG43_9BRAS, R0GHY7_9BRAS, R0GMQ4_9BRAS, R0GQJ0_9BRAS, R0GV39_9BRAS, R0GWC2_9BRAS, R0H3W1_9BRAS, R0H4L6_9BRAS, R0H604_9BRAS, R0H7G9_9BRAS, R0HB42_9BRAS, R0HQ11_9BRAS, R0HT68_9BRAS, R0HTL1_9BRAS, R0HTX7_9BRAS, R0HU14_9BRAS, R0I6C5_9BRAS, R0I6M4_9BRAS, R0I8V7_9BRAS, R0IHQ3_9BRAS, R0IKY9_9BRAS -> MAPK cascade, and Regulation of MAP kinase activity
